Organism: Clostridium acetireducens DSM 10703. Proteins placed by automatic annotation (unreviewed entries).

Sub-pathway: UDP-N-acetyl-alpha-D-glucosamine from N-acetyl-alpha-D-glucosamine 1-phosphate
Step 1 of 1: UDP-N-acetylglucosamine diphosphorylase (EC 2.7.7.23); glucosamine-1-phosphate N-acetyltransferase (EC 2.3.1.157). Genes: glmU (CLOACE_09230, A0A1E8EZX7)
  N-acetyl-alpha-D-glucosamine 1-phosphate + UTP + H(+) = UDP-N-acetyl-alpha-D-glucosamine + diphosphate [RHEA:13509]
  alpha-D-glucosamine 1-phosphate + acetyl-CoA = N-acetyl-alpha-D-glucosamine 1-phosphate + CoA + H(+) [RHEA:13725]

Pathway: UDP-N-acetyl-alpha-D-glucosamine biosynthesis (nucleotide-sugar biosynthesis) in Clostridium acetireducens DSM 10703.
